Organism: Oryza brachyantha
Source: PlantRegMap (part 2 of 3)
Method: promoter scan with the factor's binding motif, no further support

Genes with the motif in their promoter, continued:
OB03G30510, OB03G30620, OB03G30630, OB03G30640, OB03G30660, OB03G30700, OB03G30770, OB03G30790, OB03G30800, OB03G30950, OB03G30960, OB03G31010, OB03G31110, OB03G31190, OB03G31210, OB03G31240, OB03G31400, OB03G31460, OB03G31490, OB03G31500, OB03G31520, OB03G31550, OB03G31770, OB03G31880, OB03G31930,
OB03G31960, OB03G31980, OB03G32450, OB03G32480, OB03G32540, OB03G32570, OB03G32700, OB03G32730, OB03G32880, OB03G32910, OB03G33000, OB03G33030, OB03G33040, OB03G33070, OB03G33190, OB03G33200, OB03G33210, OB03G33300, OB03G33460, OB03G33470, OB03G33480, OB03G33510, OB03G33580, OB03G33590, OB03G33730,
OB03G33840, OB03G33860, OB03G33900, OB03G33920, OB03G34030, OB03G34060, OB03G34130, OB03G34160, OB03G34260, OB03G34280, OB03G34320, OB03G34340, OB03G34500, OB03G34560, OB03G34590, OB03G34600, OB03G34610, OB03G34620, OB03G34630, OB03G34670, OB03G34680, OB03G34750, OB03G34820, OB03G34860, OB03G34870,
OB03G34880, OB03G35030, OB03G35080, OB03G35110, OB03G35130, OB03G35170, OB03G35180, OB03G35200, OB03G35300, OB03G35340, OB03G35400, OB03G35430, OB03G35510, OB03G35530, OB03G35560, OB03G35570, OB03G35580, OB03G35600, OB03G35650, OB03G35660, OB03G35680, OB03G35710, OB03G35780, OB03G35820, OB03G35890,
OB03G35920, OB03G35930, OB03G35950, OB03G35960, OB03G35970, OB03G36050, OB03G36060, OB03G36090, OB03G36110, OB03G36120, OB03G36140, OB03G36190, OB03G36200, OB03G36220, OB03G36240, OB03G36280, OB03G36290, OB03G36320, OB03G36360, OB03G36370, OB03G36430, OB03G36460, OB03G36470, OB03G36500, OB03G36540,
OB03G36560, OB03G36680, OB03G36740, OB03G36770, OB03G36790, OB03G36820, OB03G36830, OB03G36840, OB03G36900, OB03G36910, OB03G36970, OB03G36990, OB03G37030, OB03G37090, OB03G37130, OB03G37150, OB03G37190, OB03G37330, OB03G37370, OB03G37410, OB03G37490, OB03G37550, OB03G37560, OB03G37580, OB03G37600,
OB03G37680, OB03G37750, OB03G37900, OB03G37910, OB03G37920, OB03G37950, OB03G37960, OB03G38000, OB03G38040, OB03G38100, OB03G38150, OB03G38430, OB03G38460, OB03G38470, OB03G38500, OB03G38630, OB03G38640, OB03G38660, OB03G38700, OB03G38710, OB03G38770, OB03G38830, OB03G38860, OB03G38870, OB03G38950,
OB03G38990, OB03G39070, OB03G39080, OB03G39200, OB03G39320, OB03G39430, OB03G39460, OB03G39670, OB03G39760, OB03G39770, OB03G39880, OB03G40060, OB03G40080, OB03G40120, OB03G40150, OB03G40220, OB03G40340, OB03G40350, OB03G40430, OB03G40490, OB03G40510, OB03G40680, OB03G40690, OB03G40720, OB03G40760,
OB03G40830, OB03G40850, OB03G40900, OB03G40920, OB03G40940, OB03G40950, OB03G41010, OB03G41020, OB03G41030, OB03G41110, OB03G41310, OB03G41340, OB03G41490, OB03G41510, OB03G41530, OB03G41540, OB03G41750, OB03G41910, OB03G41950, OB03G42030, OB03G42090, OB03G42190, OB03G42240, OB03G42260, OB03G42270,
OB03G42450, OB03G42520, OB03G42560, OB03G42620, OB03G42630, OB03G42780, OB03G42790, OB03G42830, OB03G42920, OB03G42990, OB03G43090, OB03G43120, OB03G43130, OB03G43170, OB03G43180, OB03G43300, OB03G43310, OB03G43320, OB03G43380, OB03G43470, OB03G43550, OB03G43590, OB03G43800, OB03G43880, OB03G44000,
OB03G44010, OB03G44060, OB03G44140, OB03G44160, OB03G44170, OB03G44180, OB03G44190, OB03G44260, OB03G44270, OB03G44310, OB03G44350, OB03G44370, OB03G44410, OB03G44420, OB03G44500, OB03G44540, OB03G44550, OB03G44580, OB03G44590, OB03G44610, OB03G44620, OB03G44650, OB03G44660, OB03G44680, OB03G44740,
OB03G44830, OB03G44890, OB03G45000, OB03G45040, OB03G45050, OB03G45100, OB03G45120, OB03G45150, OB03G45270, OB03G45290, OB03G45310, OB03G45350, OB03G45380, OB03G45460, OB03G45500, OB03G45510, OB03G45550, OB03G45560, OB03G45620, OB03G45650, OB03G45660, OB03G45980, OB03G46020, OB03G46040, OB03G46120,
OB03G46150, OB03G46270, OB03G46320, OB03G46440, OB03G46450, OB03G46530, OB03G46630, OB03G46800, OB03G47070, OB03G47100, OB03G47120, OB03G47150, OB03G47170, OB03G47220, OB03G47270, OB03G47430, OB03G47530, OB03G47540, OB03G47570, OB03G47670, OB03G47680, OB03G47810, OB03G48010, OB03G48020, OB03G48070,
OB03G48080, OB03G48110, OB03G48220, OB03G48350, OB03G48410, OB03G48460, OB03G48470, OB03G48580, OB03G48630, OB03G48640, OB03G48660, OB03G48750, OB03G48810, OB03G48820, OB03G48840, OB03G48890, OB03G48900, OB04G10010, OB04G10050, OB04G10060, OB04G10120, OB04G10180, OB04G10210, OB04G10290, OB04G10310,
OB04G10320, OB04G10500, OB04G10560, OB04G10590, OB04G10600, OB04G10670, OB04G10680, OB04G10690, OB04G10710, OB04G10740, OB04G10760, OB04G10770, OB04G10780, OB04G10840, OB04G10960, OB04G11030, OB04G11190, OB04G11210, OB04G11290, OB04G11330, OB04G11350, OB04G11410, OB04G11450, OB04G11490, OB04G11640,
OB04G11770, OB04G11780, OB04G11820, OB04G11850, OB04G11910, OB04G11920, OB04G12060, OB04G12110, OB04G12120, OB04G12150, OB04G12280, OB04G12450, OB04G12460, OB04G12510, OB04G12550, OB04G12910, OB04G13030, OB04G13100, OB04G13110, OB04G13410, OB04G13440, OB04G13710, OB04G13720, OB04G13730, OB04G13800,
OB04G13810, OB04G13830, OB04G13920, OB04G14000, OB04G14040, OB04G14130, OB04G14210, OB04G14220, OB04G14280, OB04G14300, OB04G14330, OB04G14340, OB04G14350, OB04G14360, OB04G14380, OB04G14390, OB04G14450, OB04G14470, OB04G14540, OB04G14560, OB04G14610, OB04G14620, OB04G14720, OB04G14750, OB04G14760,
OB04G14890, OB04G14920, OB04G15070, OB04G15150, OB04G15330, OB04G15420, OB04G15450, OB04G15480, OB04G15520, OB04G15530, OB04G15610, OB04G15860, OB04G15870, OB04G15880, OB04G15890, OB04G15910, OB04G15940, OB04G15950, OB04G16030, OB04G16190, OB04G16270, OB04G16360, OB04G16410, OB04G16460, OB04G16570,
OB04G16580, OB04G16590, OB04G16610, OB04G16620, OB04G16640, OB04G16650, OB04G16670, OB04G16790, OB04G16850, OB04G16940, OB04G16950, OB04G16980, OB04G17040, OB04G17110, OB04G17160, OB04G17170, OB04G17180, OB04G17280, OB04G17290, OB04G17330, OB04G17380, OB04G17410, OB04G17420, OB04G17610, OB04G17620,
OB04G17690, OB04G17780, OB04G17790, OB04G17820, OB04G17850, OB04G17900, OB04G17920, OB04G18130, OB04G18280, OB04G18440, OB04G18530, OB04G18750, OB04G18810, OB04G18820, OB04G18830, OB04G19010, OB04G19060, OB04G19180, OB04G19270, OB04G19300, OB04G19330, OB04G19380, OB04G19500, OB04G19510, OB04G19540,
OB04G19550, OB04G19560, OB04G19670, OB04G19700, OB04G19800, OB04G19840, OB04G19860, OB04G19880, OB04G19890, OB04G19910, OB04G19920, OB04G19950, OB04G20030, OB04G20080, OB04G20110, OB04G20140, OB04G20170, OB04G20180, OB04G20200, OB04G20210, OB04G20240, OB04G20250, OB04G20280, OB04G20320, OB04G20340,
OB04G20570, OB04G20590, OB04G20630, OB04G20640, OB04G20670, OB04G20760, OB04G20800, OB04G20810, OB04G21030, OB04G21050, OB04G21110, OB04G21120, OB04G21160, OB04G21180, OB04G21230, OB04G21290, OB04G21400, OB04G21410, OB04G21430, OB04G21480, OB04G21500, OB04G21510, OB04G21640, OB04G21670, OB04G21800,
OB04G21960, OB04G22220, OB04G22250, OB04G22370, OB04G22480, OB04G22510, OB04G22570, OB04G22620, OB04G22720, OB04G22760, OB04G22810, OB04G22820, OB04G23030, OB04G23180, OB04G23300, OB04G23330, OB04G23460, OB04G23500, OB04G23590, OB04G23810, OB04G23970, OB04G24000, OB04G24010, OB04G24050, OB04G24190,
OB04G24260, OB04G24360, OB04G24580, OB04G24690, OB04G24760, OB04G24790, OB04G24850, OB04G24870, OB04G24890, OB04G24990, OB04G25040, OB04G25090, OB04G25100, OB04G25210, OB04G25280, OB04G25340, OB04G25370, OB04G25430, OB04G25440, OB04G25510, OB04G25680, OB04G25700, OB04G25740, OB04G25800, OB04G25870,
OB04G25950, OB04G25990, OB04G26130, OB04G26270, OB04G26430, OB04G26440, OB04G26540, OB04G26640, OB04G26650, OB04G26690, OB04G26750, OB04G26820, OB04G26830, OB04G26840, OB04G26870, OB04G26970, OB04G26980, OB04G27020, OB04G27060, OB04G27070, OB04G27140, OB04G27270, OB04G27290, OB04G27410, OB04G27430,
OB04G27540, OB04G27650, OB04G27750, OB04G27910, OB04G28070, OB04G28160, OB04G28220, OB04G28240, OB04G28280, OB04G28310, OB04G28320, OB04G28330, OB04G28430, OB04G28500, OB04G28650, OB04G28860, OB04G28940, OB04G29120, OB04G29230, OB04G29320, OB04G29610, OB04G29710, OB04G29770, OB04G29910, OB04G29950,
OB04G29960, OB04G29990, OB04G30120, OB04G30130, OB04G30210, OB04G30280, OB04G30410, OB04G30420, OB04G30450, OB04G30600, OB04G30630, OB04G30710, OB04G30780, OB04G30790, OB04G30950, OB04G30960, OB04G30980, OB04G31060, OB04G31070, OB04G31080, OB04G31100, OB04G31150, OB04G31160, OB04G31200, OB04G31270,
OB04G31290, OB04G31310, OB04G31420, OB04G31430, OB04G31640, OB04G31710, OB04G31740, OB04G31750, OB04G31770, OB04G31810, OB04G31820, OB04G31880, OB04G31930, OB04G31990, OB04G32000, OB04G32110, OB04G32130, OB04G32170, OB04G32200, OB04G32210, OB04G32330, OB04G32370, OB04G32410, OB04G32610, OB04G32780,
OB04G32820, OB04G32830, OB04G32840, OB04G33000, OB04G33070, OB04G33390, OB04G33470, OB04G33520, OB04G33530, OB04G34060, OB04G34110, OB04G34190, OB04G34200, OB04G34260, OB04G34300, OB04G34410, OB04G34500, OB04G34600, OB04G34610, OB04G34680, OB04G34760, OB04G34800, OB04G34810, OB04G34840, OB04G34930,
OB04G35010, OB04G35080, OB04G35190, OB04G35200, OB04G35230, OB04G35410, OB04G35510, OB04G35530, OB04G35540, OB04G35670, OB04G35820, OB04G35840, OB04G35910, OB04G35940, OB04G35970, OB04G36020, OB04G36090, OB04G36110, OB04G36130, OB04G36230, OB04G36250, OB04G36280, OB04G36290, OB04G36340, OB04G36350,
OB04G36480, OB04G36490, OB04G36500, OB04G36530, OB04G36610, OB04G36690, OB04G36750, OB04G36790, OB04G36810, OB04G36820, OB04G36830, OB04G36950, OB04G37000, OB04G37030, OB04G37140, OB04G37160, OB04G37210, OB04G37220, OB04G37230, OB04G37250, OB04G37260, OB04G37300, OB04G37340, OB04G37350, OB04G37360,
OB04G37410, OB04G37440, OB04G37450, OB04G37560, OB04G37570, OB04G37740, OB04G37750, OB04G37810, OB04G37820, OB04G37830, OB04G37850, OB04G37890, OB04G37960, OB04G37980, OB04G37990, OB04G38000, OB04G38010, OB05G10150, OB05G10190, OB05G10210, OB05G10260, OB05G10310, OB05G10330, OB05G10360, OB05G10390,
OB05G10400, OB05G10410, OB05G10520, OB05G10530, OB05G10640, OB05G10650, OB05G10670, OB05G10710, OB05G10720, OB05G10740, OB05G10750, OB05G10800, OB05G10830, OB05G10910, OB05G10920, OB05G10950, OB05G11010, OB05G11040, OB05G11110, OB05G11120, OB05G11170, OB05G11180, OB05G11200, OB05G11250, OB05G11270,
OB05G11340, OB05G11440, OB05G11460, OB05G11470, OB05G11500, OB05G11700, OB05G11760, OB05G11800, OB05G11810, OB05G11900, OB05G11970, OB05G12030, OB05G12130, OB05G12140, OB05G12240, OB05G12250, OB05G12310, OB05G12320, OB05G12330, OB05G12340, OB05G12370, OB05G12430, OB05G12470, OB05G12520, OB05G12540,
OB05G12650, OB05G12660, OB05G12800, OB05G12830, OB05G12840, OB05G12860, OB05G12880, OB05G12930, OB05G12940, OB05G12950, OB05G12960, OB05G12980, OB05G13010, OB05G13020, OB05G13080, OB05G13120, OB05G13130, OB05G13250, OB05G13380, OB05G13420, OB05G13480, OB05G13490, OB05G13500, OB05G13830, OB05G13880,
OB05G13980, OB05G14000, OB05G14150, OB05G14210, OB05G14280, OB05G14370, OB05G14530, OB05G14540, OB05G14600, OB05G14610, OB05G14660, OB05G14690, OB05G14700, OB05G14710, OB05G14820, OB05G14870, OB05G14890, OB05G14990, OB05G15040, OB05G15050, OB05G15060, OB05G15090, OB05G15100, OB05G15140, OB05G15150,
OB05G15160, OB05G15220, OB05G15260, OB05G15270, OB05G15320, OB05G15450, OB05G15470, OB05G15490, OB05G15570, OB05G15670, OB05G15720, OB05G15730, OB05G15740, OB05G15870, OB05G15880, OB05G15890, OB05G15940, OB05G15990, OB05G16030, OB05G16200, OB05G16260, OB05G16360, OB05G16410, OB05G16460, OB05G16490,
OB05G16510, OB05G16560, OB05G16570, OB05G16610, OB05G16650, OB05G16700, OB05G16800, OB05G16820, OB05G16890, OB05G16940, OB05G16960, OB05G16970, OB05G17190, OB05G17220, OB05G17230, OB05G17330, OB05G17370, OB05G17590, OB05G17670, OB05G17730, OB05G17790, OB05G17850, OB05G17870, OB05G17890, OB05G17970,
OB05G18020, OB05G18210, OB05G18230, OB05G18360, OB05G18380, OB05G18410, OB05G18420, OB05G18440, OB05G18450, OB05G18550, OB05G18590, OB05G18630, OB05G18670, OB05G18680, OB05G18700, OB05G18750, OB05G18830, OB05G18850, OB05G18890, OB05G18930, OB05G18970, OB05G19010, OB05G19020, OB05G19190, OB05G19200,
OB05G19210, OB05G19270, OB05G19280, OB05G19380, OB05G19410, OB05G19470, OB05G19530, OB05G19540, OB05G19630, OB05G19700, OB05G19710, OB05G19770, OB05G19840, OB05G19870, OB05G19940, OB05G19990, OB05G20010, OB05G20060, OB05G20200, OB05G20210, OB05G20270, OB05G20390, OB05G20430, OB05G20460, OB05G20580,
OB05G20640, OB05G20650, OB05G20660, OB05G20770, OB05G20800, OB05G20900, OB05G21000, OB05G21020, OB05G21060, OB05G21090, OB05G21180, OB05G21210, OB05G21220, OB05G21250, OB05G21280, OB05G21290, OB05G21470, OB05G21570, OB05G21640, OB05G21690, OB05G21730, OB05G21800, OB05G21820, OB05G21830, OB05G21850,
OB05G21860, OB05G21910, OB05G21990, OB05G22140, OB05G22160, OB05G22500, OB05G22510, OB05G22520, OB05G22760, OB05G22930, OB05G23000, OB05G23010, OB05G23020, OB05G23050, OB05G23180, OB05G23370, OB05G23390, OB05G23410, OB05G23600, OB05G23630, OB05G23650, OB05G23660, OB05G23760, OB05G23820, OB05G23900,
OB05G23960, OB05G23980, OB05G24000, OB05G24020, OB05G24040, OB05G24070, OB05G24090, OB05G24180, OB05G24200, OB05G24210, OB05G24230, OB05G24490, OB05G24520, OB05G24580, OB05G24630, OB05G24680, OB05G24820, OB05G24830, OB05G24860, OB05G24920, OB05G25090, OB05G25150, OB05G25180, OB05G25220, OB05G25270,
OB05G25390, OB05G25410, OB05G25480, OB05G25510, OB05G25590, OB05G25750, OB05G25770, OB05G25780, OB05G25880, OB05G25890, OB05G25930, OB05G26030, OB05G26090, OB05G26130, OB05G26190, OB05G26250, OB05G26380, OB05G26430, OB05G26480, OB05G26540, OB05G26570, OB05G26770, OB05G26820, OB05G26830, OB05G26840,
OB05G26960, OB05G27050, OB05G27110, OB05G27140, OB05G27150, OB05G27370, OB05G27390, OB05G27460, OB05G27530, OB05G27550, OB05G27580, OB05G27690, OB05G27790, OB05G27800, OB05G27830, OB05G27840, OB05G27900, OB05G27950, OB05G27970, OB05G27980, OB05G27990, OB05G28030, OB05G28070, OB05G28110, OB05G28120,
OB05G28160, OB05G28170, OB05G28180, OB05G28220, OB05G28310, OB05G28400, OB05G28410, OB05G28420, OB05G28440, OB05G28510, OB05G28530, OB05G28560, OB05G28600, OB05G28730, OB05G28750, OB05G28760, OB05G28800, OB05G28810, OB05G28840, OB05G28870, OB05G28880, OB05G29050, OB05G29060, OB05G29340, OB05G29360,
OB05G29370, OB05G29380, OB05G29390, OB05G29400, OB05G29540, OB05G29670, OB05G29730, OB05G29860, OB05G29880, OB05G30020, OB05G30090, OB05G30130, OB05G30160, OB05G30170, OB05G30240, OB05G30250, OB05G30260, OB05G30290, OB05G30330, OB05G30350, OB05G30360, OB05G30420, OB05G30440, OB05G30520, OB05G30610,
OB05G30630, OB05G30680, OB05G30780, OB05G30870, OB05G30900, OB05G30910, OB05G30980, OB05G31000, OB05G31030, OB05G31050, OB05G31060, OB05G31130, OB05G31180, OB05G31220, OB05G31230, OB05G31250, OB05G31260, OB05G31270, OB05G31280, OB05G31310, OB05G31340, OB05G31490, OB05G31510, OB05G31520, OB05G31530,
OB05G31540, OB05G31560, OB05G31580, OB05G31590, OB05G31680, OB05G31690, OB05G31700, OB05G31780, OB05G31800, OB05G31820, OB05G31830, OB05G31880, OB05G31910, OB05G31980, OB05G32030, OB05G32040, OB05G32080, OB05G32130, OB05G32180, OB05G32190, OB05G32230, OB05G32350, OB05G32360, OB05G32390, OB05G32460,
OB05G32470, OB05G32490, OB05G32780, OB05G32810, OB05G32820, OB05G32830, OB05G32860, OB05G32910, OB05G32940, OB05G32960, OB05G33040, OB05G33100, OB05G33110, OB05G33120, OB05G33170, OB05G33210, OB05G33250, OB05G33270, OB05G33290, OB05G33320, OB05G33340, OB05G33380, OB05G33400, OB05G33420, OB05G33480,
OB05G33530, OB05G33580, OB05G33680, OB05G33690, OB05G33700, OB05G33720, OB05G33730, OB05G33740, OB05G33840, OB05G33880, OB05G33910, OB05G33920, OB05G33950, OB05G33960, OB05G34060, OB05G34090, OB05G34100, OB05G34110, OB05G34160, OB05G34190, OB05G34200, OB05G34210, OB05G34270, OB05G34290, OB05G34310,
OB05G34320, OB05G34380, OB05G34540, OB05G34550, OB05G34580, OB05G34610, OB05G34830, OB05G34890, OB05G34940, OB05G34960, OB05G34980, OB05G35130, OB05G35190, OB05G35250, OB05G35260, OB05G35320, OB05G35330, OB05G35370, OB05G35390, OB05G35420, OB05G35430, OB05G35470, OB05G35480, OB05G35530, OB05G35640,
OB05G35660, OB05G35670, OB05G35760, OB06G10030, OB06G10040, OB06G10060, OB06G10090, OB06G10120, OB06G10130, OB06G10140, OB06G10160, OB06G10180, OB06G10270, OB06G10370, OB06G10420, OB06G10470, OB06G10550, OB06G10560, OB06G10570, OB06G10580, OB06G10590, OB06G10650, OB06G10660, OB06G10700, OB06G10750,
OB06G10860, OB06G10870, OB06G10910, OB06G10960, OB06G11060, OB06G11080, OB06G11130, OB06G11140, OB06G11240, OB06G11260, OB06G11270, OB06G11300, OB06G11340, OB06G11350, OB06G11500, OB06G11540, OB06G11550, OB06G11560, OB06G11620, OB06G11670, OB06G11700, OB06G11750, OB06G11760, OB06G11770, OB06G11800,
OB06G11820, OB06G11830, OB06G11840, OB06G11860, OB06G11880, OB06G11890, OB06G12030, OB06G12160, OB06G12280, OB06G12300, OB06G12310, OB06G12330, OB06G12350, OB06G12390, OB06G12470, OB06G12560, OB06G12570, OB06G12610, OB06G12660, OB06G12670, OB06G12690, OB06G12730, OB06G12740, OB06G12780, OB06G12910,
OB06G12930, OB06G12950, OB06G12970, OB06G13030, OB06G13070, OB06G13100, OB06G13110, OB06G13130, OB06G13140, OB06G13180, OB06G13200, OB06G13240, OB06G13270, OB06G13370, OB06G13390, OB06G13430, OB06G13460, OB06G13510, OB06G13530, OB06G13600, OB06G13720, OB06G13750, OB06G13770, OB06G13780, OB06G13790,
OB06G13880, OB06G13910, OB06G13920, OB06G13960, OB06G14210, OB06G14270, OB06G14310, OB06G14320, OB06G14330, OB06G14350, OB06G14470, OB06G14490, OB06G14530, OB06G14630, OB06G14660, OB06G14670, OB06G14800, OB06G14840, OB06G14860, OB06G14960, OB06G14970, OB06G15010, OB06G15060, OB06G15110, OB06G15120,
OB06G15170, OB06G15180, OB06G15190, OB06G15250, OB06G15260, OB06G15280, OB06G15310, OB06G15380, OB06G15410, OB06G15470, OB06G15490, OB06G15520, OB06G15560, OB06G15590, OB06G15650, OB06G15690, OB06G15740, OB06G15860, OB06G15970, OB06G15980, OB06G16080, OB06G16100, OB06G16120, OB06G16210, OB06G16270,
OB06G16280, OB06G16390, OB06G16530, OB06G16540, OB06G16560, OB06G16580, OB06G16620, OB06G16670, OB06G16680, OB06G16710, OB06G16800, OB06G16850, OB06G16870, OB06G16900, OB06G16920, OB06G17030, OB06G17070, OB06G17170, OB06G17220, OB06G17270, OB06G17300, OB06G17340, OB06G17630, OB06G17640, OB06G17650,
OB06G17760, OB06G17780, OB06G17890, OB06G17970, OB06G18120, OB06G18160, OB06G18190, OB06G18200, OB06G18230, OB06G18320, OB06G18350, OB06G18540, OB06G18580, OB06G18710, OB06G18730, OB06G18740, OB06G18750, OB06G18780, OB06G18790, OB06G18910, OB06G18920, OB06G19060, OB06G19090, OB06G19100, OB06G19120,
OB06G19140, OB06G19150, OB06G19160, OB06G19200, OB06G19210, OB06G19260, OB06G19300, OB06G19320, OB06G19380, OB06G19400, OB06G19410, OB06G19430, OB06G19500, OB06G19540, OB06G19640, OB06G19670, OB06G19690, OB06G19700, OB06G19800, OB06G19820, OB06G19830, OB06G19870, OB06G19960, OB06G19970, OB06G20010,
OB06G20080, OB06G20100, OB06G20260, OB06G20440, OB06G20520, OB06G20540, OB06G20550, OB06G20570, OB06G20580, OB06G20620, OB06G20640, OB06G20820, OB06G20830, OB06G20840, OB06G20910, OB06G20920, OB06G20940, OB06G21090, OB06G21130, OB06G21180, OB06G21210, OB06G21220, OB06G21250, OB06G21290, OB06G21300,
OB06G21410, OB06G21430, OB06G21450, OB06G21500, OB06G21510, OB06G21540, OB06G21680, OB06G21740, OB06G21780, OB06G22120, OB06G22220, OB06G22230, OB06G22240, OB06G22540, OB06G22700, OB06G22790, OB06G22990, OB06G23000, OB06G23050, OB06G23080, OB06G23300, OB06G23440, OB06G23490, OB06G23550, OB06G23590,
OB06G23600, OB06G23610, OB06G23810, OB06G24060, OB06G24070, OB06G24140, OB06G24260, OB06G24300, OB06G24440, OB06G24450, OB06G24520, OB06G24590, OB06G24640, OB06G24650, OB06G24660, OB06G24690, OB06G24830, OB06G24870, OB06G24950, OB06G24960, OB06G24980, OB06G25020, OB06G25040, OB06G25120, OB06G25150,
OB06G25160, OB06G25180, OB06G25200, OB06G25230, OB06G25340, OB06G25400, OB06G25410, OB06G25510, OB06G25540, OB06G25550, OB06G25630, OB06G25640, OB06G25680, OB06G25700, OB06G25820, OB06G25870, OB06G26070, OB06G26080, OB06G26090, OB06G26100, OB06G26110, OB06G26130, OB06G26160, OB06G26180, OB06G26230,
OB06G26290, OB06G26300, OB06G26310, OB06G26360, OB06G26390, OB06G26410, OB06G26420, OB06G26430, OB06G26470, OB06G26480, OB06G26500, OB06G26510, OB06G26560, OB06G26590, OB06G26600, OB06G26650, OB06G26680, OB06G26750, OB06G26820, OB06G27130, OB06G27190, OB06G27220, OB06G27490, OB06G27500, OB06G27570,
OB06G27600, OB06G27670, OB06G27680, OB06G27750, OB06G27800, OB06G27950, OB06G27970, OB06G28010, OB06G28020, OB06G28140, OB06G28180, OB06G28270, OB06G28280, OB06G28330, OB06G28420, OB06G28450, OB06G28510, OB06G28530, OB06G28590, OB06G28610, OB06G28700, OB06G28720, OB06G28790, OB06G28820, OB06G28970,
OB06G29010, OB06G29070, OB06G29080, OB06G29150, OB06G29160, OB06G29180, OB06G29190, OB06G29250, OB06G29280, OB06G29320, OB06G29400, OB06G29410, OB06G29470, OB06G29520, OB06G29660, OB06G29860, OB06G29930, OB06G29960, OB06G30000, OB06G30030, OB06G30120, OB06G30200, OB06G30250, OB06G30300, OB06G30310,
OB06G30510, OB06G30540, OB06G30580, OB06G30640, OB06G30700, OB06G30730, OB06G30760, OB06G30780, OB06G30790, OB06G30840, OB06G30950, OB06G31000, OB06G31010, OB06G31020, OB06G31040, OB06G31070, OB06G31100, OB06G31240, OB06G31250, OB06G31290, OB06G31300, OB06G31320, OB06G31360, OB06G31610, OB06G31630,
OB06G31700, OB06G31710, OB06G31770, OB06G31820, OB06G31830, OB06G31880, OB06G31980, OB06G32000, OB06G32050, OB06G32090, OB06G32110, OB06G32140, OB06G32170, OB06G32200, OB06G32230, OB06G32250, OB06G32280, OB06G32400, OB06G32410, OB06G32450, OB06G32480, OB06G32580, OB06G32630, OB06G32690, OB06G32760,
OB06G33040, OB06G33080, OB06G33090, OB06G33320, OB06G33360, OB06G33390, OB06G33400, OB06G33430, OB06G33500, OB06G33570, OB06G33580, OB06G33600, OB06G33660, OB06G33710, OB06G33730, OB06G33810, OB06G33880, OB06G33890, OB06G33940, OB06G34140, OB06G34220, OB06G34230, OB06G34280, OB06G34290, OB06G34320,
OB06G34340, OB06G34370, OB06G34390, OB06G34440, OB06G34460, OB06G34500, OB06G34540, OB06G34560, OB06G34570, OB06G34640, OB06G34810, OB06G34830, OB06G34840, OB06G34930, OB06G34960, OB06G34990, OB06G35010, OB06G35190, OB06G35200, OB06G35230, OB06G35240, OB06G35300, OB06G35350, OB06G35430, OB06G35490,
OB06G35510, OB06G35520, OB06G35630, OB06G35660, OB06G35710, OB06G35720, OB06G35740, OB06G36110, OB07G10020, OB07G10160, OB07G10170, OB07G10180, OB07G10260, OB07G10380, OB07G10420, OB07G10430, OB07G10440, OB07G10530, OB07G10560, OB07G10680, OB07G10790, OB07G10800, OB07G10810, OB07G10820, OB07G10930,
OB07G10960, OB07G10970, OB07G10990, OB07G11150, OB07G11200, OB07G11230, OB07G11270, OB07G11340, OB07G11420, OB07G11430, OB07G11450, OB07G11640, OB07G11730, OB07G11780, OB07G11790, OB07G11810, OB07G11820, OB07G11830, OB07G11880, OB07G11900, OB07G12030, OB07G12050, OB07G12140, OB07G12150, OB07G12240,
OB07G12250, OB07G12290, OB07G12300, OB07G12350, OB07G12380, OB07G12440, OB07G12510, OB07G12590, OB07G12600, OB07G12660, OB07G12690, OB07G12700, OB07G12840, OB07G12880, OB07G12950, OB07G13000, OB07G13010, OB07G13080, OB07G13100, OB07G13110, OB07G13140, OB07G13210, OB07G13280, OB07G13290, OB07G13320,
OB07G13380, OB07G13460, OB07G13470, OB07G13530, OB07G13550, OB07G13560, OB07G13590, OB07G13600, OB07G13620, OB07G13670, OB07G13700, OB07G13710, OB07G13780, OB07G13880, OB07G13920, OB07G14080, OB07G14290, OB07G14360, OB07G14400, OB07G14440, OB07G14480, OB07G14510, OB07G14540, OB07G14550, OB07G14670,
OB07G14720, OB07G14740, OB07G14750, OB07G14790, OB07G14810, OB07G14820, OB07G14840, OB07G14870, OB07G15010, OB07G15020, OB07G15060, OB07G15140, OB07G15150, OB07G15220, OB07G15280, OB07G15310, OB07G15330, OB07G15340, OB07G15380, OB07G15660, OB07G15670, OB07G15760, OB07G15780, OB07G15800, OB07G15820,
OB07G15870, OB07G15930, OB07G15960, OB07G15980, OB07G16020, OB07G16030, OB07G16140, OB07G16150, OB07G16160, OB07G16170, OB07G16190, OB07G16220, OB07G16250, OB07G16270, OB07G16280, OB07G16310, OB07G16400, OB07G16470, OB07G16540, OB07G16570, OB07G16600, OB07G16610, OB07G16730, OB07G16750, OB07G16810,
OB07G16850, OB07G16890, OB07G16940, OB07G17020, OB07G17110, OB07G17200, OB07G17300, OB07G17410, OB07G17470, OB07G17530, OB07G17540, OB07G17560, OB07G17620, OB07G17680, OB07G17760, OB07G17810, OB07G17890, OB07G17900, OB07G17910, OB07G17940, OB07G17970, OB07G17980, OB07G18030, OB07G18160, OB07G18220

Regulon: OB08G30790 targets
